A KEGG organism pathway
Organism: Arcobacter sp. L (Prokaryotes > Bacteria > Campylobacterota > Arcobacter)
The steps and any description are KEGG's general ones. This genome's genes are matched to them by orthology.

Reaction sequence 1 (genes listed for only part of it)
1) Sulfur-carrier protein => Adenylyl-[sulfur-carrier protein]. Reaction R07459. No gene is listed for this step.
2) Adenylyl-[sulfur-carrier protein] => Thiocarboxy-[sulfur-carrier protein]. [Enzyme]-S-sulfanylcysteine + Adenylyl-[sulfur-carrier protein] + Reduced acceptor <=> AMP + Thiocarboxy-[sulfur-carrier protein] + [Enzyme]-cysteine + Acceptor (R07461, EC 2.8.1.4). Catalysed by tRNA uracil 4-sulfurtransferase: ABLL_1832.
3) New starting compound: L-Tyrosine => Iminoglycine. Reaction R10246. No gene is listed for this step.
4) 1-Deoxy-D-xylulose 5-phosphate + Iminoglycine + Thiocarboxy-[sulfur-carrier protein] => 2-[(2R,5Z)-2-Carboxy-4-methylthiazol-5(2H)-ylidene]ethyl phosphate. 1-Deoxy-D-xylulose 5-phosphate + Iminoglycine + Thiocarboxy-[sulfur-carrier protein] <=> 2-[(2R,5Z)-2-Carboxy-4-methylthiazol-5(2H)-ylidene]ethyl phosphate + Sulfur-carrier protein + 2 H2O (R10247, EC 2.8.1.10). Catalysed by thiazole synthase: ABLL_0283.
5) 2-[(2R,5Z)-2-Carboxy-4-methylthiazol-5(2H)-ylidene]ethyl phosphate => 2-(2-Carboxy-4-methylthiazol-5-yl)ethyl phosphate. Reaction R09977. No gene is listed for this step.
6) New starting compound: Aminoimidazole ribotide => 4-Amino-2-methyl-5-(phosphooxymethyl)pyrimidine. Aminoimidazole ribotide + S-Adenosyl-L-methionine <=> 4-Amino-2-methyl-5-(phosphooxymethyl)pyrimidine + 5'-Deoxyadenosine + L-Methionine + Formate + CO (R03472, EC 4.1.99.17). Catalysed by phosphomethylpyrimidine synthase: ABLL_0208.
7) 4-Amino-2-methyl-5-(phosphooxymethyl)pyrimidine => 4-Amino-5-hydroxymethyl-2-methylpyrimidine diphosphate. Reaction R04509. No gene is listed for this step.
8) 4-Amino-5-hydroxymethyl-2-methylpyrimidine diphosphate + 2-(2-Carboxy-4-methylthiazol-5-yl)ethyl phosphate => Thiamin monophosphate. 4-Amino-5-hydroxymethyl-2-methylpyrimidine diphosphate + 2-(2-Carboxy-4-methylthiazol-5-yl)ethyl phosphate <=> Thiamin monophosphate + Diphosphate + CO2 (R10712, EC 2.5.1.3). Catalysed by thiamine-phosphate pyrophosphorylase: ABLL_0593, ABLL_2522.
9) Thiamin monophosphate => Thiamin diphosphate. ATP + Thiamin monophosphate <=> ADP + Thiamin diphosphate (R00617, EC 2.7.4.16). Catalysed by thiamine-monophosphate kinase: ABLL_0959.

Further reactions
4-Amino-5-hydroxymethyl-2-methylpyrimidine diphosphate + 4-Methyl-5-(2-phosphooxyethyl)thiazole => Thiamin monophosphate. 4-Amino-5-hydroxymethyl-2-methylpyrimidine diphosphate + 4-Methyl-5-(2-phosphooxyethyl)thiazole <=> Diphosphate + Thiamin monophosphate (R03223, EC 2.5.1.3). Catalysed by thiamine-phosphate pyrophosphorylase: ABLL_0593, ABLL_2522.
Thiamin diphosphate => Thiamin triphosphate. Thiamin diphosphate + ADP <=> Thiamin triphosphate + AMP (R11319, EC 2.7.4.3). Catalysed by adenylate kinase: ABLL_1003, ABLL_1004.
D-Glyceraldehyde 3-phosphate + Pyruvate => 1-Deoxy-D-xylulose 5-phosphate. Pyruvate + D-Glyceraldehyde 3-phosphate <=> 1-Deoxy-D-xylulose 5-phosphate + CO2 (R05636, EC 2.2.1.7). Catalysed by 1-deoxy-D-xylulose-5-phosphate synthase: ABLL_2602.
[Enzyme]-cysteine + L-Cysteine => [Enzyme]-S-sulfanylcysteine. [Enzyme]-cysteine + L-Cysteine <=> [Enzyme]-S-sulfanylcysteine + L-Alanine (R07460, EC 2.8.1.7). Catalysed by cysteine desulfurase: ABLL_0752.

The pathway described above: Thiamine metabolism - Arcobacter sp. L
KEGG pathway arc00730
Class: Metabolism > Metabolism of cofactors and vitamins
